Lipid IV(A) biosynthesis in Epibacterium ulvae

Class: Glycolipid biosynthesis. Proteins placed by automatic annotation (unreviewed entries).

Sub-pathway: lipid IV(A) from (3R)-3-hydroxytetradecanoyl-[acyl-carrier-protein] and UDP-N-acetyl-alpha-D-glucosamine
Step 1 of 6: acyl-[acyl-carrier-protein]--UDP-N-acetylglucosamine O-acyltransferase (EC 2.3.1.129). Genes: lpxA (SAMN04488118_103273, A0A1G5QAI3)
  a (3R)-hydroxyacyl-[ACP] + UDP-N-acetyl-alpha-D-glucosamine = a UDP-3-O-[(3R)-3-hydroxyacyl]-N-acetyl-alpha-D-glucosamine + holo-[ACP] [RHEA:67812]
Step 2 of 6: UDP-3-O-acyl-N-acetylglucosamine deacetylase (EC 3.5.1.108). Genes: lpxC (SAMN04488118_105147, A0A1G5QQ76)
  a UDP-3-O-[(3R)-3-hydroxyacyl]-N-acetyl-alpha-D-glucosamine + H2O = a UDP-3-O-[(3R)-3-hydroxyacyl]-alpha-D-glucosamine + acetate [RHEA:67816]
Step 6 of 6: tetraacyldisaccharide 4'-kinase (EC 2.7.1.130). Genes: lpxK (SAMN04488118_11089, A0A1G5R8A1)
  a lipid A disaccharide + ATP = a lipid IVA + ADP + H(+) [RHEA:67840]
